Pathway: Phenylalanine metabolism - Leptotrichia hongkongensis
KEGG pathway lhg00360
Organism: Leptotrichia hongkongensis (Prokaryotes > Bacteria > Fusobacteriota > Leptotrichia)
Genes are placed on KEGG's reference pathway by orthology. The organism may not use every step.
Only part of this genome's gene assignments is listed here.
Class: Metabolism > Amino acid metabolism

Reactions
* Phenylpyruvate <=> L-Phenylalanine. L-Phenylalanine + 2-Oxoglutarate <=> Phenylpyruvate + L-Glutamate (R00694, EC 2.6.1.1). Catalysed by aspartate aminotransferase: JMUB5056_1097.
